A KEGG organism pathway
Organism: Haliotis rufescens (red abalone) (Eukaryotes > Animals > other Protostomes > Mollusks)
Genes are placed on KEGG's reference pathway by orthology. The organism may not use every step.

Genes:
124135739: cyclin-dependent kinase 7-like [K02202; EC 2.7.11.22, 2.7.11.23]
124148924: DNA polymerase epsilon catalytic subunit A-like isoform X1 [K02324; EC 2.7.7.7]
124118914: DNA polymerase epsilon subunit 2-like [K02325; EC 2.7.7.7]
124149068: DNA polymerase epsilon subunit 3-like [K02326; EC 2.7.7.7]
124146912: DNA polymerase delta catalytic subunit-like isoform X1 [K02327; EC 2.7.7.7]
124150847: DNA polymerase delta subunit 2 [K02328]
124147808: DNA-directed RNA polymerase II subunit RPB1-like [K03006; EC 2.7.7.6]
124147810: DNA-directed RNA polymerase II subunit RPB1-like [K03006; EC 2.7.7.6]
124133413: DNA-directed RNA polymerase II subunit RPB11 [K03008]
124149190: DNA-directed RNA polymerase II subunit RPB2 [K03010; EC 2.7.7.6]
124137737: DNA-directed RNA polymerase II subunit RPB3 [K03011]
124121540: DNA-directed RNA polymerase II subunit RPB4 [K03012]
124116711: DNA-directed RNA polymerases I, II, and III subunit RPABC1 [K03013]
124133522: DNA-directed RNA polymerases I, II, and III subunit RPABC2 [K03014]
124124087: DNA-directed RNA polymerase II subunit RPB7 [K03015]
124126467: DNA-directed RNA polymerases I, II, and III subunit RPABC3 [K03016]
124146635: DNA-directed RNA polymerase II subunit RPB9 [K03017]
124123818: transcription initiation factor TFIIH subunit 1 [K03141]
124116381: transcription initiation factor TFIIH subunit 2 [K03142]
124147729: transcription initiation factor TFIIH subunit 3 [K03143]
124121283: transcription initiation factor TFIIH subunit 4 [K03144]
124139559: DNA polymerase delta subunit 3 [K03504]
124120272: DNA polymerase delta subunit 4 [K03505]
124133178: DNA polymerase epsilon subunit 4-like [K03506; EC 2.7.7.7]
124143675: RING-box protein 1 [K03868; EC 2.3.2.32]
124150410: proliferating cell nuclear antigen [K04802]
124115439: cyclin H [K06634]
124137822: replication factor A1 [K07466]
124117747: DNA damage-binding protein 2 [K10140]
124142883: DNA excision repair protein ERCC-8 [K10570]
124145968: cullin-4A-like [K10609]
124143974: DNA damage-binding protein 1 [K10610]
124111883: replication factor A2 [K10739]
124117116: replication factor A3 [K10740]
124140502: DNA ligase 1-like [K10747; EC 6.5.1.1, 6.5.1.6, 6.5.1.7]
124135773: replication factor C subunit 1 [K10754]
124137846: replication factor C subunit 2-like [K10755]
124144044: replication factor C subunit 4-like [K10755]
124140256: replication factor C subunit 5-like [K10756]
124144151: replication factor C subunit 3-like [K10756]
124116979: xeroderma pigmentosum group C-complementing protein [K10838]
124113077: UV excision repair protein RAD23 [K10839]
124115641: caltractin [K10840]
124142294: DNA excision repair protein ERCC-6-like [K10841]
124145698: CDK-activating kinase assembly factor MAT1 [K10842]
124143088: general transcription and DNA repair factor IIH helicase subunit XPB-like [K10843; EC 5.6.2.4]
124145618: general transcription and DNA repair factor IIH helicase subunit XPD-like [K10844; EC 5.6.2.3]
124128002: DNA excision repair protein ERCC-5 [K10846]
124142410: DNA-repair protein complementing XP-A cells [K10847]
124147949: DNA excision repair protein ERCC-4 [K10848; EC 3.1.-.-]
124151058: DNA excision repair protein ERCC-1 [K10849]
124122062: DNA-directed RNA polymerase II subunit GRINL1A [K21987]
124117333: UV-stimulated scaffold protein A [K23720]

This pathway is Nucleotide excision repair - Haliotis rufescens (red abalone).
KEGG pathway hrf03420
Class: Genetic Information Processing > Replication and repair
